Glycerol fermentation in Rasamsonia emersonii CBS 393.64

Class: Polyol metabolism. Proteins placed by automatic annotation (unreviewed entries).

Sub-pathway: glycerone phosphate from glycerol (oxidative route)
Step 2 of 2: glycerone kinase (EC 2.7.1.29); triokinase (EC 2.7.1.28). Genes: T310_3199 (A0A0F4YWS4)
  dihydroxyacetone + ATP = dihydroxyacetone phosphate + ADP + H(+) [RHEA:15773]
  D-glyceraldehyde + ATP = D-glyceraldehyde 3-phosphate + ADP + H(+) [RHEA:13941]
